Organism: Faecalibacter macacae. Proteins placed by automatic annotation (unreviewed entries).

Sub-pathway: L-tryptophan from chorismate
Step 2 of 5: anthranilate phosphoribosyltransferase (EC 2.4.2.18). Genes: trpD (EAH69_10380, A0A3L9M683)
  N-(5-phospho-beta-D-ribosyl)anthranilate + diphosphate = 5-phospho-alpha-D-ribose 1-diphosphate + anthranilate [RHEA:11768]
Step 3 of 5: phosphoribosylanthranilate isomerase (EC 5.3.1.24). Genes: trpF (EAH69_10390, A0A3L9MAQ1)
  N-(5-phospho-beta-D-ribosyl)anthranilate = 1-(2-carboxyphenylamino)-1-deoxy-D-ribulose 5-phosphate [RHEA:21540]
Step 4 of 5: indole-3-glycerol-phosphate synthase (EC 4.1.1.48). Genes: trpC (EAH69_10385, A0A3L9M714)
  1-(2-carboxyphenylamino)-1-deoxy-D-ribulose 5-phosphate + H(+) = (1S,2R)-1-C-(indol-3-yl)glycerol 3-phosphate + CO2 + H2O [RHEA:23476]
Step 5 of 5: tryptophan synthase (EC 4.2.1.20). Genes: trpA (EAH69_10280, A0A3L9M663), trpB (EAH69_10395, A0A3L9M6A0)
  (1S,2R)-1-C-(indol-3-yl)glycerol 3-phosphate + L-serine = D-glyceraldehyde 3-phosphate + L-tryptophan + H2O [RHEA:10532]

Pathway: L-tryptophan biosynthesis (amino-acid biosynthesis) in Faecalibacter macacae.
